Pyruvate fermentation to lactate in Corynebacterium phoceense

Class: Fermentation. Proteins placed by automatic annotation (unreviewed entries).

Sub-pathway: (S)-lactate from pyruvate
Step 1 of 1: L-lactate dehydrogenase (EC 1.1.1.27). Genes: ldh (EJK80_04325, A0A540R8H6)
  (S)-lactate + NAD(+) = pyruvate + NADH + H(+) [RHEA:23444]
